Tetrahydrofolate biosynthesis in Nesterenkonia sphaerica

Class: Cofactor biosynthesis. Proteins placed by automatic annotation (unreviewed entries).

Sub-pathway: 2-amino-4-hydroxy-6-hydroxymethyl-7,8-dihydropteridine diphosphate from 7,8-dihydroneopterin triphosphate
Step 4 of 4: 2-amino-4-hydroxy-6-hydroxymethyldihydropteridine diphosphokinase (EC 2.7.6.3); dihydroneopterin aldolase (EC 4.1.2.25). Genes: folK (FEF27_11505, A0A5R9A3I3)
  6-hydroxymethyl-7,8-dihydropterin + ATP = (7,8-dihydropterin-6-yl)methyl diphosphate + AMP + H(+) [RHEA:11412]
  7,8-dihydroneopterin = 6-hydroxymethyl-7,8-dihydropterin + glycolaldehyde [RHEA:10540]

Sub-pathway: 7,8-dihydrofolate from 2-amino-4-hydroxy-6-hydroxymethyl-7,8-dihydropteridine diphosphate and 4-aminobenzoate
Step 1 of 2: dihydropteroate synthase (EC 2.5.1.15). Genes: folP (FEF27_11510, A0A5R9A3X6)
  (7,8-dihydropterin-6-yl)methyl diphosphate + 4-aminobenzoate = 7,8-dihydropteroate + diphosphate [RHEA:19949]

Sub-pathway: 5,6,7,8-tetrahydrofolate from 7,8-dihydrofolate
Step 1 of 1: dihydrofolate reductase (EC 1.5.1.3). Genes: FEF27_05245 (A0A5R9AGS6)
  (6S)-5,6,7,8-tetrahydrofolate + NADP(+) = 7,8-dihydrofolate + NADPH + H(+) [RHEA:15009]
